Reactions with no subsystem in Drosophila virilis
Subsystem of Path2Models BMID000000140759, a genome-scale metabolic model of Drosophila virilis. It holds 17 reactions and 33 genes.

- CoA + ATP + 3-hydroxypropanoate <-> 3-hydroxypropanoyl-CoA(4-) + ADP + phosphate in the intracellular. R03157 (EC 3.1.2.4, 6.2.1.-), encoded by Hibch [Dvir_GJ10482]. KEGG R03157.
- 3'-phosphoadenosine-5'-phosphosulfate + Chondroitin <-> Chondroitin 4-sulfate + adenosine 3',5'-bisphosphate in the intracellular. 3'-Phosphoadenylylsulfate:chondroitin 4'-sulfotransferase (EC 2.8.2.5), encoded by LOC6629040 [Dvir_GJ23046]. KEGG R02180.
- H(+) + 3-methyl-2-oxobutanoate + Enzyme N6-(lipoyl)lysine <-> CO(2) + [Dihydrolipoyllysine-residue (2-methylpropanoyl)transferase] S-(2-methylpropanoyl)dihydrolipoyllysine in the intracellular. 3-methyl-2-oxobutanoate:[dihydrolipoyllysine-residue (2-methylpropanoyl)transferase] lipoyllysine 2-oxidoreductase (decarboxylating, acceptor-2-methylpropanoylating) (EC 1.2.4.4), encoded by BckdhA [Dvir_GJ10905] or BckdhB [Dvir_GJ17514]. KEGG R01701.
- H(+) + (S)-3-methyl-2-oxovalerate + Enzyme N6-(lipoyl)lysine <-> CO(2) + [Dihydrolipoyllysine-residue (2-methylpropanoyl)transferase] S-(2-methylbutanoyl)dihydrolipoyllysine in the intracellular. (S)-3-Methyl-2-oxopentanoate:[dihydrolipoyllysine-residue (2-methylpropanoyl)transferase] lipoyllysine 2-oxidoreductase (decarboxylating, acceptor-2-methylpropanoylating) (EC 1.2.4.4), encoded by BckdhA [Dvir_GJ10905] or BckdhB [Dvir_GJ17514]. KEGG R04225.
- H(+) + 4-methyl-2-oxopentanoate + Enzyme N6-(lipoyl)lysine <-> CO(2) + [Dihydrolipoyllysine-residue (2-methylpropanoyl)transferase] S-(3-methylbutanoyl)dihydrolipoyllysine in the intracellular. 4-methyl-2-oxopentanoate:[dihydrolipoyllysine-residue (2-methylpropanoyl)transferase] lipoyllysine 2-oxidoreductase (decarboxylating, acceptor-2-methylpropanoylating) (EC 1.2.4.4), encoded by BckdhA [Dvir_GJ10905] or BckdhB [Dvir_GJ17514]. KEGG R01702.
- CoA + pyruvate + NAD(+) <-> NADH(2-) + CO(2) + acetyl-CoA(4-) in the intracellular. pyruvate:NAD+ 2-oxidoreductase (CoA-acetylating) (EC 1.2.1.-, 1.2.1.51, 1.2.4.1, 1.8.1.4, 2.3.1.12), encoded by LOC6624439 [Dvir_GJ11371] or Pdha [Dvir_GJ18942] or LOC6631721 [Dvir_GJ18943] or muc [Dvir_GJ20958] or Pdhb [Dvir_GJ24064]. KEGG R00209.
- acetyl-CoA(4-) + Carboxybiotin-carboxyl-carrier protein <-> malonyl-CoA(5-) + Holo-[carboxylase] in the intracellular. Acetyl-CoA:carbon-dioxide ligase (ADP-forming) (EC 6.4.1.2), encoded by ACC [Dvir_GJ20237]. KEGG R04386.
- ATP + bicarbonate + Holo-[carboxylase] <-> Carboxybiotin-carboxyl-carrier protein + ADP + phosphate in the intracellular. biotin-carboxyl-carrier-protein:carbon-dioxide ligase (ADP-forming) (EC 6.3.4.14), encoded by ACC [Dvir_GJ20237]. KEGG R04385.
- CoA + 2-oxoglutarate + NAD(+) <-> NADH(2-) + CO(2) + succinyl-CoA(5-) in the intracellular. 2-Oxoglutarate dehydrogenase complex (EC 1.2.1.52, 1.2.4.2, 1.8.1.4, 2.3.1.61), encoded by LOC6624439 [Dvir_GJ11371] or Ogdh [Dvir_GJ12039] or LOC6624668 [Dvir_GJ12370] or Dvir_GJ23421. KEGG R08549.
- 2 H(+) + 2-oxoglutarate + Enzyme N6-(lipoyl)lysine <-> CO(2) + [Dihydrolipoyllysine-residue succinyltransferase] S-succinyldihydrolipoyllysine in the intracellular. 2-oxoglutarate:[dihydrolipoyllysine-residue succinyltransferase]-lipoyllysine 2-oxidoreductase (decarboxylating, acceptor-succinylating) (EC 1.2.4.2), encoded by LOC6624439 [Dvir_GJ11371] or Ogdh [Dvir_GJ12039] or LOC6624668 [Dvir_GJ12370] or Dvir_GJ23421. KEGG R01700.
- H(+) + NADH(2-) + methylglyoxal <-> lactaldehyde + NAD(+) in the intracellular. Lactaldehyde:NAD+ 1-oxidoreductase (EC 1.1.1.21), encoded by LOC6623736 [Dvir_GJ11266] or Akr1B [Dvir_GJ11267] or LOC6636923 [Dvir_GJ16106] or LOC6624903 [Dvir_GJ20182]. KEGG R02531.
- H(+) + lactaldehyde + NADPH <-> propane-1,2-diol + NADP(+) in the intracellular. Propane-1,2-diol:NAD+ 1-oxidoreductase (EC 1.1.1.21), encoded by LOC6623736 [Dvir_GJ11266] or Akr1B [Dvir_GJ11267] or LOC6636923 [Dvir_GJ16106] or LOC6624903 [Dvir_GJ20182]. KEGG R02577.
- H2O + prop-2-ynal + NAD(+) <-> 2 H(+) + NADH(2-) + propynoate in the intracellular. 2-Propyn-1-al:NAD+ oxidoreductase (EC 1.2.1.3), encoded by Aldh7A1 [Dvir_GJ11906] or Aldh [Dvir_GJ17859] or LOC6630574 [Dvir_GJ24150]. KEGG R02940.
- isocitrate(3-) <-> citrate in the intracellular. citrate hydroxymutase (EC 4.2.1.3), encoded by mAcon1 [Dvir_GJ17812] or Irp-1B [Dvir_GJ23540]. KEGG R01324.
- 2 H2O + formaldehyde <-> methanol + hydrogen peroxide in the intracellular. methanol:hydrogen-peroxide oxidoreductase (EC 1.11.1.21, 1.11.1.6, 1.11.1.7), encoded by Cat [Dvir_GJ11574] or CatB [Dvir_GJ17881] or Prx6a [Dvir_GJ17911] or LOC6625537 [Dvir_GJ20147]. KEGG R00602.
- AH2 + fumarate(2-) <-> succinate(2-) + an oxidized electron acceptor in the intracellular. succinate:acceptor oxidoreductase (EC 1.3.99.1), encoded by SdhAL [Dvir_GJ11663] or SdhBL [Dvir_GJ15311] or SdhA [Dvir_GJ21546] or SdhB [Dvir_GJ22180] or SdhC [Dvir_GJ23871] or SdhCL [Dvir_GJ23876] or SdhD [Dvir_GJ24648]. KEGG R00412.
- glycine + L-tyrosine zwitterion + L-aspartate(1-) + L-lysinium(1+) + L-threonine zwitterion + L-isoleucine zwitterion + L-leucine zwitterion + L-valine zwitterion + L-argininium(1+) + L-asparagine zwitterion + glutamate(1-) + L-glutamine zwitterion + L-proline + L-histidine zwitterion + L-alanine zwitterion + L-serine + L-cysteine zwitterion + L-methionine zwitterion + L-phenylalanine + L-tryptophan zwitterion + AMP + GMP(3-) + CMP + UMP(2-) + dAMP + dGMP(2-) + dCMP(2-) + dTMP + glycogen + ATP -> ADP + phosphate + biomass in the biomass. BIOMASS_REACTION, no gene assigned.

Genes: ACC, LOC6623736, Akr1B, LOC6636923, LOC6624903, Hibch, Aldh7A1, Aldh, LOC6630574, LOC6629040, BckdhA, BckdhB, mAcon1, Irp-1B, Cat, CatB, Prx6a, LOC6625537, LOC6624439, Pdha, LOC6631721, muc, Pdhb, Ogdh, LOC6624668, Dvir_GJ23421, SdhAL, SdhBL, SdhA, SdhB, SdhC, SdhCL, SdhD